Organism: Glycine max
Source: MapMan bin assignment (PLAZA 5.0)

NADPH:cytochrome reductase (6):
- LOC100798676 (NADPH--cytochrome P450 reductase)
- LOC100781568 (NADPH--cytochrome P450 reductase)
- LOC547712 (NADPH:P450 reductase)
- LOC100800640 (NADPH--cytochrome P450 reductase 1)
- LOC100815844 (NADPH--cytochrome P450 reductase 2)
- Glyma.02G214700

MapMan bin: Cell wall organisation > lignin > monolignol biosynthesis > Cyt-P450 hydroxylase electron supply
Identifier: 21.6.1.10
Parent bin: Cell wall organisation > lignin > monolignol biosynthesis
Child terms with annotated genes: Cell wall organisation > lignin > monolignol biosynthesis > Cyt-P450 hydroxylase electron supply > NADPH:cytochrome P450 reductase (CPR) (6)
